Ectoine biosynthesis in Streptomyces lonarensis

Class: Amine and polyamine biosynthesis. Proteins placed by automatic annotation (unreviewed entries).

Sub-pathway: L-ectoine from L-aspartate 4-semialdehyde
Step 1 of 3: diaminobutyrate--2-oxoglutarate transaminase (EC 2.6.1.76). Genes: ectB (HCN56_17470, A0A7X6D364)
  L-2,4-diaminobutanoate + 2-oxoglutarate = L-aspartate 4-semialdehyde + L-glutamate [RHEA:11160]
Step 2 of 3: diaminobutyrate acetyltransferase (EC 2.3.1.178). Genes: ectA (HCN56_17475, A0A7X6D3G3)
  L-2,4-diaminobutanoate + acetyl-CoA = (2S)-4-acetamido-2-aminobutanoate + CoA + H(+) [RHEA:16901]
Step 3 of 3: ectoine synthase (EC 4.2.1.108). Genes: ectC (HCN56_17465, A0A7X6D345)
  (2S)-4-acetamido-2-aminobutanoate = L-ectoine + H2O [RHEA:17281]
